# Purine metabolism - Clostridium cf. saccharolyticum K10
KEGG pathway cso00230
Organism: Clostridium cf. saccharolyticum K10 (Prokaryotes > Bacteria > Clostridia > Lacrimispora)
Derived from the reference map by orthology, which does not show that the pathway is active here.
Class: Metabolism > Nucleotide metabolism

[De novo purine biosynthesis, PRPP + glutamine => IMP (module M00048, partly present)]
(1) 5-Phospho-alpha-D-ribose 1-diphosphate + L-Glutamine => 5-Phosphoribosylamine. 5-Phosphoribosylamine + Diphosphate + L-Glutamate <=> L-Glutamine + 5-Phospho-alpha-D-ribose 1-diphosphate + H2O (R01072, EC 2.4.2.14). Catalysed by amidophosphoribosyltransferase: CLS_04010.
(2) 5-Phosphoribosylamine => 5'-Phosphoribosylglycinamide. ATP + 5-Phosphoribosylamine + Glycine <=> ADP + Orthophosphate + 5'-Phosphoribosylglycinamide (R04144, EC 6.3.4.13). Catalysed by phosphoribosylamine---glycine ligase: CLS_19480.
(3) 5'-Phosphoribosylglycinamide => 5'-Phosphoribosyl-N-formylglycinamide. 10-Formyltetrahydrofolate + 5'-Phosphoribosylglycinamide <=> Tetrahydrofolate + 5'-Phosphoribosyl-N-formylglycinamide (R04325, EC 2.1.2.2). Catalysed by phosphoribosylglycinamide formyltransferase 1: CLS_19470.
(4) 5'-Phosphoribosyl-N-formylglycinamide => 2-(Formamido)-N1-(5'-phosphoribosyl)acetamidine. ATP + 5'-Phosphoribosyl-N-formylglycinamide + L-Glutamine + H2O <=> ADP + Orthophosphate + 2-(Formamido)-N1-(5'-phosphoribosyl)acetamidine + L-Glutamate (R04463, EC 6.3.5.3). Catalysed by phosphoribosylformylglycinamidine synthase: CLS_22950.
(5) 2-(Formamido)-N1-(5'-phosphoribosyl)acetamidine => Aminoimidazole ribotide. ATP + 2-(Formamido)-N1-(5'-phosphoribosyl)acetamidine <=> ADP + Orthophosphate + Aminoimidazole ribotide (R04208, EC 6.3.3.1). Catalysed by phosphoribosylformylglycinamidine cyclo-ligase: CLS_19460.
(6) Aminoimidazole ribotide => 5-Carboxyamino-1-(5-phospho-D-ribosyl)imidazole. Reaction R07404. No gene is listed for this step.
(7) 5-Carboxyamino-1-(5-phospho-D-ribosyl)imidazole <=> 1-(5-Phospho-D-ribosyl)-5-amino-4-imidazolecarboxylate (R07405, EC 5.4.99.18). Catalysed by 5-(carboxyamino)imidazole ribonucleotide mutase: CLS_19450.
(8) 1-(5-Phospho-D-ribosyl)-5-amino-4-imidazolecarboxylate <=> 1-(5'-Phosphoribosyl)-5-amino-4-(N-succinocarboxamide)-imidazole. ATP + 1-(5-Phospho-D-ribosyl)-5-amino-4-imidazolecarboxylate + L-Aspartate <=> ADP + Orthophosphate + 1-(5'-Phosphoribosyl)-5-amino-4-(N-succinocarboxamide)-imidazole (R04591, EC 6.3.2.6). Catalysed by phosphoribosylaminoimidazole-succinocarboxamide synthase: CLS_13870.
(9) 1-(5'-Phosphoribosyl)-5-amino-4-(N-succinocarboxamide)-imidazole <=> 1-(5'-Phosphoribosyl)-5-amino-4-imidazolecarboxamide. 1-(5'-Phosphoribosyl)-5-amino-4-(N-succinocarboxamide)-imidazole <=> Fumarate + 1-(5'-Phosphoribosyl)-5-amino-4-imidazolecarboxamide (R04559, EC 4.3.2.2). Catalysed by adenylosuccinate lyase: CLS_20760.
(10) 1-(5'-Phosphoribosyl)-5-amino-4-imidazolecarboxamide => 1-(5'-Phosphoribosyl)-5-formamido-4-imidazolecarboxamide. Reaction R04560 or R06975. No gene is listed for this step.
(11) 1-(5'-Phosphoribosyl)-5-formamido-4-imidazolecarboxamide <=> IMP. Reaction R01127. No gene is listed for this step.

[Adenine ribonucleotide biosynthesis, IMP => ADP,ATP (module M00049, partly present)]
(1) IMP => N6-(1,2-Dicarboxyethyl)-AMP. GTP + IMP + L-Aspartate <=> GDP + Orthophosphate + N6-(1,2-Dicarboxyethyl)-AMP (R01135, EC 6.3.4.4). Catalysed by adenylosuccinate synthase: CLS_20790.
(2) N6-(1,2-Dicarboxyethyl)-AMP => AMP. N6-(1,2-Dicarboxyethyl)-AMP <=> Fumarate + AMP (R01083, EC 4.3.2.2). Catalysed by adenylosuccinate lyase: CLS_20760.
(3) AMP <=> ADP. ATP + AMP <=> 2 ADP (R00127, EC 2.7.4.3). Catalysed by adenylate kinase: CLS_35060.
(4) ADP <=> ATP. Reaction R00331. No gene is listed for this step.

[Guanine ribonucleotide biosynthesis, IMP => GDP,GTP (module M00050, partly present)]
(1) IMP => Xanthosine 5'-phosphate. IMP + NAD+ + H2O <=> Xanthosine 5'-phosphate + NADH + H+ (R01130, EC 1.1.1.205). Catalysed by IMP dehydrogenase: CLS_17210.
(2) Xanthosine 5'-phosphate => GMP. Reaction R01230 or R01231. No gene is listed for this step.
(3) GMP <=> GDP. ATP + GMP <=> ADP + GDP (R00332, EC 2.7.4.8). Catalysed by guanylate kinase: CLS_02270, CLS_26860.
(4) GDP <=> GTP. Reaction R00330. No gene is listed for this step.

[Further reactions]
* Adenosine => Inosine. Adenosine + H2O <=> Inosine + Ammonia (R01560, EC 3.5.4.4). Catalysed by adenosine deaminase: CLS_19790; purine-nucleoside/S-methyl-5'-thioadenosine phosphorylase / adenosine deaminase: CLS_25350.
* Inosine <=> Hypoxanthine. Inosine + Orthophosphate <=> Hypoxanthine + alpha-D-Ribose 1-phosphate (R01863, EC 2.4.2.1). Catalysed by purine-nucleoside phosphorylase: CLS_28020; purine-nucleoside/S-methyl-5'-thioadenosine phosphorylase / adenosine deaminase: CLS_25350.
* Guanosine <=> Guanine. Guanosine + Orthophosphate <=> Guanine + alpha-D-Ribose 1-phosphate (R02147, EC 2.4.2.1). Catalysed by purine-nucleoside phosphorylase: CLS_28020; purine-nucleoside/S-methyl-5'-thioadenosine phosphorylase / adenosine deaminase: CLS_25350.
* D-Ribose 5-phosphate => 5-Phospho-alpha-D-ribose 1-diphosphate. ATP + D-Ribose 5-phosphate <=> AMP + 5-Phospho-alpha-D-ribose 1-diphosphate (R01049, EC 2.7.6.1). Catalysed by ribose-phosphate pyrophosphokinase: CLS_00750, CLS_26680.
* 1-(5'-Phosphoribosyl)-5-amino-4-imidazolecarboxamide <=> 5-Amino-4-imidazolecarboxyamide. 1-(5'-Phosphoribosyl)-5-amino-4-imidazolecarboxamide + Diphosphate <=> 5-Amino-4-imidazolecarboxyamide + 5-Phospho-alpha-D-ribose 1-diphosphate (R04378, EC 2.4.2.7). Catalysed by adenine phosphoribosyltransferase: CLS_17020.
* Adenine => Hypoxanthine. Adenine + H2O <=> Hypoxanthine + Ammonia (R01244, EC 3.5.4.2). Catalysed by adenine deaminase: CLS_27960.
* Adenine <=> Deoxyadenosine. Deoxyadenosine + Orthophosphate <=> Adenine + 2-Deoxy-D-ribose 1-phosphate (R02557, EC 2.4.2.1). Catalysed by purine-nucleoside phosphorylase: CLS_28020.
* dAMP <=> dADP. ATP + dAMP <=> ADP + dADP (R01547, EC 2.7.4.3). Catalysed by adenylate kinase: CLS_35060.
* Deoxyadenosine => Deoxyinosine. Deoxyadenosine + H2O <=> Deoxyinosine + Ammonia (R02556, EC 3.5.4.4). Catalysed by adenosine deaminase: CLS_19790.
* Deoxyinosine <=> Hypoxanthine. Deoxyinosine + Orthophosphate <=> Hypoxanthine + 2-Deoxy-D-ribose 1-phosphate (R02748, EC 2.4.2.1). Catalysed by purine-nucleoside phosphorylase: CLS_28020.
* AMP <=> Adenine. AMP + Diphosphate <=> Adenine + 5-Phospho-alpha-D-ribose 1-diphosphate (R00190, EC 2.4.2.7). Catalysed by adenine phosphoribosyltransferase: CLS_17020.
* Adenosine <=> Adenine. Adenosine + Orthophosphate <=> Adenine + alpha-D-Ribose 1-phosphate (R01561, EC 2.4.2.1). Catalysed by purine-nucleoside phosphorylase: CLS_28020; purine-nucleoside/S-methyl-5'-thioadenosine phosphorylase / adenosine deaminase: CLS_25350.
* Xanthine => Xanthosine 5'-phosphate. Xanthosine 5'-phosphate + Diphosphate <=> Xanthine + 5-Phospho-alpha-D-ribose 1-diphosphate (R02142, EC 2.4.2.22). Catalysed by xanthine phosphoribosyltransferase: CLS_13090.
* Xanthosine <=> Xanthine. Xanthosine + Orthophosphate <=> Xanthine + alpha-D-Ribose 1-phosphate (R02297, EC 2.4.2.1). Catalysed by purine-nucleoside phosphorylase: CLS_28020.
* P1,P4-Bis(5'-adenosyl)tetraphosphate => ADP. P1,P4-Bis(5'-adenosyl)tetraphosphate + H2O <=> 2 ADP (R00125, EC 3.6.1.41). Catalysed by bis(5'-nucleosyl)-tetraphosphatase (symmetrical): CLS_25860.
* ATP => dATP. ATP + Formate <=> dATP + CO2 + H2O (R11634, EC 1.1.98.6). Catalysed by ribonucleoside-triphosphate reductase (formate): CLS_30650.
* Guanine => GMP. GMP + Diphosphate <=> Guanine + 5-Phospho-alpha-D-ribose 1-diphosphate (R01229, EC 2.4.2.22). Catalysed by xanthine phosphoribosyltransferase: CLS_13090.
* dGTP => dGMP. dGTP + H2O <=> dGMP + Diphosphate (R01855, EC 3.6.1.-). Catalysed by XTP/dITP diphosphohydrolase: CLS_03150.
* dGMP <=> dGDP. ATP + dGMP <=> ADP + dGDP (R02090, EC 2.7.4.8). Catalysed by guanylate kinase: CLS_02270, CLS_26860.
* N6-Succino-2-amino-2'-deoxyadenylate => dZMP. N6-Succino-2-amino-2'-deoxyadenylate <=> dZMP + Fumarate (R12851, EC 4.3.2.2). Catalysed by adenylosuccinate lyase: CLS_20760.
* dZMP => dZDP. dZMP + ATP <=> dZDP + ADP (R12852, EC 2.7.4.8). Catalysed by guanylate kinase: CLS_02270, CLS_26860.
* Deoxyguanosine <=> Guanine. Deoxyguanosine + Orthophosphate <=> Guanine + 2-Deoxy-D-ribose 1-phosphate (R01969, EC 2.4.2.1). Catalysed by purine-nucleoside phosphorylase: CLS_28020.
* dGTP => Deoxyguanosine. dGTP + H2O <=> Deoxyguanosine + Triphosphate (R01856, EC 3.1.5.1). Catalysed by dGTPase: CLS_28460.
* GTP => Guanosine 3'-diphosphate 5'-triphosphate. ATP + GTP <=> AMP + Guanosine 3'-diphosphate 5'-triphosphate (R00429, EC 2.7.6.5). Catalysed by GTP diphosphokinase / guanosine-3',5'-bis(diphosphate) 3'-diphosphatase: CLS_17040; GTP pyrophosphokinase: CLS_13040, CLS_19250.
* Guanosine 3'-diphosphate 5'-triphosphate <=> Guanosine 3',5'-bis(diphosphate). Guanosine 3'-diphosphate 5'-triphosphate + H2O <=> Guanosine 3',5'-bis(diphosphate) + Orthophosphate (R03409, EC 3.6.1.11, 3.6.1.40). Catalysed by exopolyphosphatase / guanosine-5'-triphosphate,3'-diphosphate pyrophosphatase: CLS_08240.
* Guanosine 3',5'-bis(diphosphate) <=> GDP. Guanosine 3',5'-bis(diphosphate) + H2O <=> GDP + Diphosphate (R00336, EC 3.1.7.2). Catalysed by GTP diphosphokinase / guanosine-3',5'-bis(diphosphate) 3'-diphosphatase: CLS_17040.
* GTP => dGTP. GTP + Formate <=> dGTP + CO2 + H2O (R11633, EC 1.1.98.6). Catalysed by ribonucleoside-triphosphate reductase (formate): CLS_30650.
* ITP => IMP. ITP + H2O <=> IMP + Diphosphate (R00720, EC 3.6.1.66). Catalysed by XTP/dITP diphosphohydrolase: CLS_03150.
* alpha-D-Ribose 1-phosphate <=> D-Ribose 5-phosphate (R01057, EC 5.4.2.2, 5.4.2.7). Catalysed by phosphoglucomutase: CLS_36150; phosphopentomutase: CLS_31370.
* XTP => Xanthosine 5'-phosphate. XTP + H2O <=> Xanthosine 5'-phosphate + Diphosphate (R02720, EC 3.6.1.66). Catalysed by XTP/dITP diphosphohydrolase: CLS_03150.
* dITP => 2'-Deoxyinosine 5'-phosphate. dITP + H2O <=> 2'-Deoxyinosine 5'-phosphate + Diphosphate (R03531, EC 3.6.1.66). Catalysed by XTP/dITP diphosphohydrolase: CLS_03150.

[Modules complete in this genome]
* PRPP biosynthesis, ribose-5P => PRPP (M00005)
